Organism: Brachypodium distachyon
Source: MapMan bin assignment (PLAZA 5.0)

Genes assigned to this bin (5):
LOC100821204, LOC100827564, LOC100829797, LOC100830932, LOC100831841

MapMan bin: Vesicle trafficking > post-Golgi trafficking > vesicle tethering > RAB-GTPase activities > G-class RAB GTPase
Identifier: 22.3.4.1.7
Parent bin: Vesicle trafficking > post-Golgi trafficking > vesicle tethering > RAB-GTPase activities
